283686.18 (emmamglass/ProbioticsAndWomensHealth): Butanoate metabolism
Organism: Kosakonia radicincitans
10 reactions and 9 genes.
The model file names no subsystems; reactions are grouped by the subsystem or pathway that their identifiers have in BiGG, VMH, KEGG or MetaCyc, so a group may be only a fragment of its pathway.
Gene identifiers with a prefix, such as krd:A3780_20900, appear to be sequence matches in KEGG and can belong to other species.

1. (S)-2-Hydroxy-2-Methyl-3-Oxobutanoate Carboxy-Lyase, EC 4.1.1.5
   H+ + (2S)-2-hydroxy-2-methyl-3-oxobutanoate → (-)-acetoin + CO2  (cytosol)
   Genes: krd:A3780_20900

2. (R)-Acetoin:NAD+ oxidoreductase, EC 1.1.1.303
   NAD + (-)-acetoin ⇌ NADH + H+ + DTYL  (cytosol)
   Genes: pdz:HHA33_05545 or krd:A3780_20890 or krd:A3780_12955

3. Acetoin:NAD+ oxidoreductase, EC 1.1.1.-, 1.1.1.304, 1.1.1.5
   ACTN + NAD ⇌ DTYL + NADH + H+  (cytosol)
   Genes: pdz:HHA33_05545 or krd:A3780_20890 or krd:A3780_12955

4. (S,S)-Butane-2,3-diol:NAD+ oxidoreductase, EC 1.1.1.76
   (S,S)-2,3-Butanediol + NAD ⇌ NADH + H+ + ACTN  (cytosol)
   Genes: pdz:HHA33_05545 or krd:A3780_20890 or krd:A3780_12955

5. (R,R)-Butane-2,3-diol:NAD+ oxidoreductase, EC 1.1.1.4
   BDOH + NAD ⇌ NADH + H+ + ACTN  (cytosol)
   Genes: pdz:HHA33_05545 or krd:A3780_20890 or krd:A3780_12955

6. butanal dehydrogenase, EC 1.2.1.10, 1.2.1.57, 1.2.1.87
   Butanal + NAD + CoA ⇌ NADH + H+ + Butyryl-CoA  (cytosol)
   Genes: krd:A3780_12375

7. Butanoyl-Coa:Phosphate Butanoyltransferase, EC 2.3.1.19
   Phosphate + Butyryl-CoA ⇌ Butanoylphosphate + CoA  (cytosol)
   Genes: kor:AWR26_00200

8. Atp:Butanoate 1-Phosphotransferase, EC 2.7.2.7
   ATP + Butyrate ⇌ ADP + Butanoylphosphate  (cytosol)
   Genes: krd:A3780_24475

9. Butanoyl-CoA:acetate CoA-transferase, EC 2.8.3.8
   Acetate + Butyryl-CoA ⇌ Butyrate + Acetyl-CoA  (cytosol)
   Genes: krd:A3780_14355

10. RXN-8889, EC 2.8.3.-
   4-Hydroxybutanoate + Acetyl-CoA ⇌ 4-Hydroxybutyryl-CoA + Acetate  (cytosol)
   Genes: arf:AR1Y2_2846